# O-Antigen repeat unit biosynthesis - Streptomyces dangxiongensis
KEGG pathway sdd00542
Organism: Streptomyces dangxiongensis (Prokaryotes > Bacteria > Actinomycetota > Streptomyces)
Projected from a reference pathway through KEGG orthologs, so not all of it need apply to this organism.
Class: Metabolism > Glycan biosynthesis and metabolism

Genes
D9753_11390: undecaprenyl/decaprenyl-phosphate alpha-N-acetylglucosaminyl 1-phosphate transferase [K02851; EC 2.7.8.33, 2.7.8.35]
D9753_16680: undecaprenyl/decaprenyl-phosphate alpha-N-acetylglucosaminyl 1-phosphate transferase [K02851; EC 2.7.8.33, 2.7.8.35]
